KBase model GCF_000025625.1: D-Glutamine and D-glutamate metabolism
Organism: Natrialba magadii ATCC 43099
3 reactions.
The model file names no subsystems; reactions are grouped by the subsystem or pathway that their identifiers have in BiGG, VMH, KEGG or MetaCyc, so a group may be only a fragment of its pathway.

1. UDP-N-acetylmuramate:L-alanine ligase (ADP-forming), EC 6.3.2.8
   ATP + L-Alanine + UDP-MurNAc => ADP + Phosphate + H+ + UDP-N-acetylmuramoyl-L-alanine  (cytosol)
   KEGG R03193

2. UDP-N-acetylmuramoyl-L-alanine:D-glutamate ligase(ADP-forming), EC 6.3.2.9
   ATP + D-Glutamate + UDP-N-acetylmuramoyl-L-alanine => ADP + Phosphate + H+ + UDP-N-acetylmuramoyl-L-alanyl-D-glutamate  (cytosol)
   KEGG R02783

3. glutamate racemase, EC 5.1.1.3
   L-Glutamate => D-Glutamate  (cytosol)
   KEGG R00260